Pathway: Lysine degradation - Magallana gigas (Pacific oyster)
KEGG pathway crg00310
Organism: Magallana gigas (Pacific oyster) (Eukaryotes > Animals > other Protostomes > Mollusks)
Derived from the reference map by orthology, which does not show that the pathway is active here.
Class: Metabolism > Amino acid metabolism

[Lysine degradation, lysine => saccharopine => acetoacetyl-CoA (module M00032, complete in this genome)]
1) L-Lysine => N6-(L-1,3-Dicarboxypropyl)-L-lysine. N6-(L-1,3-Dicarboxypropyl)-L-lysine + NADP+ + H2O <=> L-Lysine + 2-Oxoglutarate + NADPH + H+ (R00716, EC 1.5.1.8). Catalysed by alpha-aminoadipic semialdehyde synthase: 105322594.
2) N6-(L-1,3-Dicarboxypropyl)-L-lysine <=> L-2-Aminoadipate 6-semialdehyde. N6-(L-1,3-Dicarboxypropyl)-L-lysine + NAD+ + H2O <=> L-Glutamate + L-2-Aminoadipate 6-semialdehyde + NADH + H+ (R02313, EC 1.5.1.9). Catalysed by alpha-aminoadipic semialdehyde synthase: 105322594.
3) L-2-Aminoadipate 6-semialdehyde => L-2-Aminoadipate. L-2-Aminoadipate 6-semialdehyde + NAD+ + H2O <=> L-2-Aminoadipate + NADH + H+ (R03102, EC 1.2.1.31). Catalysed by aldehyde dehydrogenase family 7 member A1: 105327683. Alternatively: L-2-Aminoadipate 6-semialdehyde + NADP+ + H2O <=> L-2-Aminoadipate + NADPH + H+ (R03103, EC 1.2.1.31). Catalysed by aldehyde dehydrogenase family 7 member A1: 105327683.
4) L-2-Aminoadipate <=> 2-Oxoadipate. L-2-Aminoadipate + 2-Oxoglutarate <=> 2-Oxoadipate + L-Glutamate (R01939, EC 2.6.1.39). Catalysed by kynurenine/2-aminoadipate aminotransferase: 105325199.
5) 2-Oxoadipate + Enzyme N6-(lipoyl)lysine => [Dihydrolipoyllysine-residue succinyltransferase] S-glutaryldihydrolipoyllysine. 2-Oxoadipate + Enzyme N6-(lipoyl)lysine <=> [Dihydrolipoyllysine-residue succinyltransferase] S-glutaryldihydrolipoyllysine + CO2 (R01940, EC 1.2.4.-). Catalysed by 2-oxoadipate dehydrogenase E1 component: 105317940. Alternatively: 2-Oxoadipate + Thiamin diphosphate <=> 4-Carboxy-1-hydroxybutyryl-ThPP + CO2 (R13166, EC 1.2.4.-). Catalysed by 2-oxoadipate dehydrogenase E1 component: 105317940. Then: 4-Carboxy-1-hydroxybutyryl-ThPP + Enzyme N6-(lipoyl)lysine <=> [Dihydrolipoyllysine-residue succinyltransferase] S-glutaryldihydrolipoyllysine + Thiamin diphosphate (R13167, EC 1.2.4.-). Catalysed by 2-oxoadipate dehydrogenase E1 component: 105317940.
6) [Dihydrolipoyllysine-residue succinyltransferase] S-glutaryldihydrolipoyllysine => Glutaryl-CoA. Glutaryl-CoA + Enzyme N6-(dihydrolipoyl)lysine <=> CoA + [Dihydrolipoyllysine-residue succinyltransferase] S-glutaryldihydrolipoyllysine (R02571, EC 2.3.1.61). Catalysed by 2-oxoglutarate dehydrogenase E2 component (dihydrolipoamide succinyltransferase): 105345932.
  Alternative to steps 5-6: 2-Oxoadipate => Glutaryl-CoA. 2-Oxoadipate + CoA + NAD+ <=> Glutaryl-CoA + CO2 + NADH + H+ (R01933, EC 1.2.1.-). Catalysed by dihydrolipoyl dehydrogenase: 105339502; 2-oxoglutarate dehydrogenase E2 component (dihydrolipoamide succinyltransferase): 105345932; 2-oxoadipate dehydrogenase E1 component: 105317940.
7) New starting compound: Enzyme N6-(dihydrolipoyl)lysine => Enzyme N6-(lipoyl)lysine. Enzyme N6-(dihydrolipoyl)lysine + NAD+ <=> Enzyme N6-(lipoyl)lysine + NADH + H+ (R07618, EC 1.8.1.4). Catalysed by dihydrolipoyl dehydrogenase: 105339502.
8) From the product of step 6: Glutaryl-CoA => Crotonoyl-CoA. Glutaryl-CoA + Electron-transferring flavoprotein <=> Crotonoyl-CoA + Reduced electron-transferring flavoprotein + CO2 (R02488, EC 1.3.8.6). Catalysed by glutaryl-CoA dehydrogenase: 105321774.
9) Crotonoyl-CoA => (S)-3-Hydroxybutanoyl-CoA. (S)-3-Hydroxybutanoyl-CoA <=> Crotonoyl-CoA + H2O (R03026, EC 4.2.1.17). Catalysed by enoyl-CoA hydratase: 105341094; enoyl-CoA hydratase / 3-hydroxyacyl-CoA dehydrogenase / 3,2-trans-enoyl-CoA isomerase: 105343896, 117683556; enoyl-CoA hydratase / long-chain 3-hydroxyacyl-CoA dehydrogenase: 105342066.
10) (S)-3-Hydroxybutanoyl-CoA <=> Acetoacetyl-CoA. (S)-3-Hydroxybutanoyl-CoA + NAD+ <=> Acetoacetyl-CoA + NADH + H+ (R01975, EC 1.1.1.35). Catalysed by 3-hydroxyacyl-CoA dehydrogenase: 105348652; enoyl-CoA hydratase / 3-hydroxyacyl-CoA dehydrogenase / 3,2-trans-enoyl-CoA isomerase: 105343896, 117683556.

[Further reactions]
  Acetoacetyl-CoA => Acetyl-CoA. 2 Acetyl-CoA <=> CoA + Acetoacetyl-CoA (R00238, EC 2.3.1.9). Catalysed by acetyl-CoA C-acetyltransferase: 105339623, 105348136.
  L-Pipecolate => (S)-2,3,4,5-Tetrahydropyridine-2-carboxylate. L-Pipecolate + Oxygen <=> (S)-2,3,4,5-Tetrahydropyridine-2-carboxylate + Hydrogen peroxide (R02204, EC 1.5.3.7). Catalysed by sarcosine oxidase / L-pipecolate oxidase: 105321531, 105321532, 105328860, 105328862.
  Protein lysine => Procollagen 5-hydroxy-L-lysine. Protein lysine + 2-Oxoglutarate + Oxygen <=> Procollagen 5-hydroxy-L-lysine + Succinate + CO2 (R03376, EC 1.14.11.4). Catalysed by lysyl hydroxylase/galactosyltransferase/glucosyltransferase: 105335547.
  Procollagen 5-hydroxy-L-lysine => 5-(D-Galactosyloxy)-L-lysine-procollagen. UDP-alpha-D-galactose + Procollagen 5-hydroxy-L-lysine <=> UDP + 5-(D-Galactosyloxy)-L-lysine-procollagen (R03380, EC 2.4.1.50). Catalysed by collagen beta-1,O-galactosyltransferase: 105333944, 117681131; lysyl hydroxylase/galactosyltransferase/glucosyltransferase: 105335547.
  L-Hydroxylysine => 5-Phosphooxy-L-lysine. GTP + L-Hydroxylysine <=> GDP + 5-Phosphooxy-L-lysine (R03378, EC 2.7.1.81). Catalysed by hydroxylysine kinase: 105326602, 105328928, 105339342, 105339343, 105339360.
  Protein lysine => Protein N6-methyl-L-lysine. Protein lysine + S-Adenosyl-L-methionine <=> Protein N6-methyl-L-lysine + S-Adenosyl-L-homocysteine (R03875, EC 2.1.1.354, 2.1.1.355, 2.1.1.356, 2.1.1.357, 2.1.1.359, 2.1.1.360, 2.1.1.361, 2.1.1.367, 2.1.1.60). Catalysed by [histone H3]-lysine9 N-methyltransferase (ecotropic virus integration site 1 protein): 105330257; [histone H3]-lysine4 N-trimethyltransferase ASH1L: 105322748; [histone H3]-lysine4 N-trimethyltransferase MLL1: 105347805; [histone H3]-lysine4 N-trimethyltransferase MLL5: 105348314; [histone H3]-lysine9 N-trimethyltransferase SUV39H: 105343772; [histone H3]-lysine9 N-trimethyltransferase EHMT: 105346274; [histone H3]-lysine4 N-trimethyltransferase SETD1: 105333971; [histone H3]-lysine36 N-trimethyltransferase: 105325625; [histone H3]-lysine36 N-dimethyltransferase NSD2: 105340795; [histone H3]-lysine4/36 N-trimethyltransferase SMYD: 105322176; [histone H3]-lysine79 N-trimethyltransferase: 105340311; [histone H4]-lysine20 N-methyltransferase SETD8: 105318653, 117684757; [histone H3]-lysine27 N-trimethyltransferase EZH2: 105330640; [histone H3]-lysine36 N-dimethyltransferase SETMAR: 105328549, 117683214, 117683215, 117683216; calmodulin-lysine N-methyltransferase: 105329040; [histone H3]-lysine4 N-trimethyltransferase PRDM7/9: 105322917, 105322920, 105331381, 105331382, 105333459, 105348835, 105348847; [histone H3]-lysine9 N-methyltransferase: 105345377.
  Protein N6-methyl-L-lysine => Protein N6,N6-dimethyl-L-lysine. S-Adenosyl-L-methionine + Protein N6-methyl-L-lysine <=> S-Adenosyl-L-homocysteine + Protein N6,N6-dimethyl-L-lysine (R04866, EC 2.1.1.354, 2.1.1.355, 2.1.1.356, 2.1.1.357, 2.1.1.359, 2.1.1.360, 2.1.1.362, 2.1.1.60). Catalysed by [histone H3]-lysine4 N-trimethyltransferase ASH1L: 105322748; [histone H3]-lysine4 N-trimethyltransferase MLL1: 105347805; [histone H3]-lysine4 N-trimethyltransferase MLL5: 105348314; [histone H3]-lysine9 N-trimethyltransferase SUV39H: 105343772; [histone H3]-lysine9 N-trimethyltransferase EHMT: 105346274; [histone H3]-lysine4 N-trimethyltransferase SETD1: 105333971; [histone H3]-lysine36 N-trimethyltransferase: 105325625; [histone H3]-lysine36 N-dimethyltransferase NSD2: 105340795; [histone H3]-lysine4/36 N-trimethyltransferase SMYD: 105322176; [histone H3]-lysine79 N-trimethyltransferase: 105340311; [histone H4]-N-methyl-L-lysine20 N-methyltransferase: 105319029; [histone H3]-lysine27 N-trimethyltransferase EZH2: 105330640; [histone H3]-lysine36 N-dimethyltransferase SETMAR: 105328549, 117683214, 117683215, 117683216; calmodulin-lysine N-methyltransferase: 105329040; [histone H3]-lysine4 N-trimethyltransferase PRDM7/9: 105322917, 105322920, 105331381, 105331382, 105333459, 105348835, 105348847.
  Protein N6,N6-dimethyl-L-lysine => Protein N6,N6,N6-trimethyl-L-lysine. S-Adenosyl-L-methionine + Protein N6,N6-dimethyl-L-lysine <=> S-Adenosyl-L-homocysteine + Protein N6,N6,N6-trimethyl-L-lysine (R04867, EC 2.1.1.354, 2.1.1.355, 2.1.1.356, 2.1.1.359, 2.1.1.360, 2.1.1.366, 2.1.1.60). Catalysed by [histone H3]-lysine4 N-trimethyltransferase ASH1L: 105322748; [histone H3]-lysine4 N-trimethyltransferase MLL1: 105347805; [histone H3]-lysine4 N-trimethyltransferase MLL5: 105348314; [histone H3]-lysine9 N-trimethyltransferase SUV39H: 105343772; [histone H3]-lysine9 N-trimethyltransferase EHMT: 105346274; [histone H3]-N6,N6-dimethyl-lysine9 N-methyltransferase: 105332598; [histone H3]-lysine4 N-trimethyltransferase SETD1: 105333971; [histone H3]-lysine36 N-trimethyltransferase: 105325625; [histone H3]-lysine36 N-dimethyltransferase NSD2: 105340795; [histone H3]-lysine4/36 N-trimethyltransferase SMYD: 105322176; [histone H3]-lysine79 N-trimethyltransferase: 105340311; [histone H3]-lysine27 N-trimethyltransferase EZH2: 105330640; calmodulin-lysine N-methyltransferase: 105329040; [histone H3]-lysine4 N-trimethyltransferase PRDM7/9: 105322917, 105322920, 105331381, 105331382, 105333459, 105348835, 105348847.
  N6,N6,N6-Trimethyl-L-lysine => (3S)-3-Hydroxy-N6,N6,N6-trimethyl-L-lysine. N6,N6,N6-Trimethyl-L-lysine + 2-Oxoglutarate + Oxygen <=> (3S)-3-Hydroxy-N6,N6,N6-trimethyl-L-lysine + Succinate + CO2 (R03451, EC 1.14.11.8). Catalysed by trimethyllysine dioxygenase: 105348070.
  4-Trimethylammoniobutanal => 4-Trimethylammoniobutanoate. 4-Trimethylammoniobutanal + NAD+ + H2O <=> 4-Trimethylammoniobutanoate + NADH + H+ (R03283, EC 1.2.1.3, 1.2.1.47). Catalysed by aldehyde dehydrogenase (NAD+): 105334225, 105344389; aldehyde dehydrogenase family 9 member A1: 105326193; aldehyde dehydrogenase family 7 member A1: 105327683.
  4-Trimethylammoniobutanoate => Carnitine. 4-Trimethylammoniobutanoate + 2-Oxoglutarate + Oxygen <=> Carnitine + Succinate + CO2 (R02397, EC 1.14.11.1). Catalysed by gamma-butyrobetaine dioxygenase: 105341351.

[Modules complete in this genome]
  Lysine degradation, lysine => saccharopine => acetoacetyl-CoA (M00032)
